Ribosome biogenesis in eukaryotes - Fusarium falciforme
KEGG pathway ffc03008
Organism: Fusarium falciforme (Eukaryotes > Fungi > Ascomycetes > Sordariomycetes)
Genes are placed on KEGG's reference pathway by orthology. The organism may not use every step.
Class: Genetic Information Processing > Translation

[Genes]
  NCS54_00056600: Casein kinase II subunit beta [K03115]
  NCS54_00377900: Casein kinase II subunit beta [K03115]
  NCS54_00146400: Hypothetical protein [K03097; EC 2.7.11.1]
  NCS54_01426100: EKC/KEOPS complex subunit BUD32 [K03097; EC 2.7.11.1]
  NCS54_00518200: U3 small nucleolar RNA-associated protein 22 [K14544]
  NCS54_00683800: Hypothetical protein [K14545]
  NCS54_01071400: Utp12 domain-containing protein [K14546]
  NCS54_00164800: Hypothetical protein [K14548]
  NCS54_00697800: Hypothetical protein [K14549]
  NCS54_00586900: U3 small nucleolar RNA-associated protein 10 [K14550]
  NCS54_00139400: Hypothetical protein [K14552]
  NCS54_00102400: Hypothetical protein [K14553]
  NCS54_00251700: Utp21 domain-containing protein [K14554]
  NCS54_01148500: Utp13 domain-containing protein [K14555]
  NCS54_00548900: Utp12 domain-containing protein [K14556]
  NCS54_00542800: Hypothetical protein [K14557]
  NCS54_01130300: Periodic tryptophan protein 2 [K14558]
  NCS54_00676700: U3 small nucleolar ribonucleoprotein MPP10 [K14559]
  NCS54_00716000: U3 small nucleolar ribonucleoprotein IMP3 [K14560]
  NCS54_00690700: Brix domain-containing protein [K14561]
  NCS54_01260300: Hypothetical protein [K14563; EC 2.1.1.-]
  NCS54_00643800: Nucleolar protein 58 [K14564]
  NCS54_00649300: Nucleolar protein 58 [K14565]
  NCS54_00681300: Ribonucloprotein [K12845]
  NCS54_01139600: H/ACA ribonucleoprotein complex subunit CBF5 [K11131; EC 5.4.99.-]
  NCS54_00720300: Ribosomal-L7Ae domain-containing protein [K11129]
  NCS54_00514700: H/ACA ribonucleoprotein complex subunit [K11128]
  NCS54_00996400: H/ACA ribonucleoprotein complex subunit NOP10 [K11130]
  NCS54_01140400: PINc domain-containing protein [K14566]
  NCS54_00393400: Hypothetical protein [K14567]
  NCS54_00529300: RNase III domain-containing protein [K03685; EC 3.1.26.3]
  NCS54_00510500: Ribosomal RNA small subunit methyltransferase NEP1 [K14568; EC 2.1.1.260]
  NCS54_00264800: Bms1-type G domain-containing protein [K14569]
  NCS54_00134200: RNA cytidine acetyltransferase [K14521; EC 2.3.1.-]
  NCS54_00075500: Hypothetical protein [K11108]
  NCS54_00420000: Hypothetical protein [K01164; EC 3.1.26.5]
  NCS54_01045000: Hypothetical protein [K14522; EC 3.1.26.5]
  NCS54_00805900: Ribonuclease P protein subunit [K03538; EC 3.1.26.5]
  NCS54_01275600: Hypothetical protein [K03537; EC 3.1.26.5]
  NCS54_00286900: Hypothetical protein [K14526; EC 3.1.26.5]
  NCS54_01128300: Hypothetical protein [K14528; EC 3.1.26.5]
  NCS54_00033000: Hypothetical protein [K03539; EC 3.1.26.5]
  NCS54_00792500: Hypothetical protein [K14530; EC 3.1.26.5]
  NCS54_00069000: Exonuclease domain-containing protein [K14570; EC 3.1.-.-]
  NCS54_00720600: Exonuclease domain-containing protein [K14570; EC 3.1.-.-]
  NCS54_00112500: Exonuclease domain-containing protein [K13288; EC 3.1.-.-]
  NCS54_01147300: 5'-3' exoribonuclease 1 [K12618; EC 3.1.13.-]
  NCS54_00672700: 5'-3' exoribonuclease [K12619; EC 3.1.13.-]
  NCS54_00245900: Nucleolar GTP-binding protein 1 [K06943]
  NCS54_00045000: Nucleolar GTP-binding protein 2 [K14537]
  NCS54_00067000: CP-type G domain-containing protein [K14538]
  NCS54_00652800: Hypothetical protein [K14571]
  NCS54_00587300: Midasin [K14572]
  NCS54_00845400: Hypothetical protein [K14573]
  NCS54_00996300: 20S-pre-rRNA D-site endonuclease NOB1 [K11883]
  NCS54_00398100: Non-specific serine/threonine protein kinase [K14758; EC 2.7.11.1]
  NCS54_01505900: Non-specific serine/threonine protein kinase [K14758; EC 2.7.11.1]
  NCS54_00076200: GTP-binding nuclear protein [K07936]
  NCS54_00650700: Exportin-1 [K14290]
  NCS54_00258000: 60S ribosomal export protein NMD3 [K07562]
  NCS54_00096400: Hypothetical protein [K14284]
  NCS54_01048400: Eukaryotic translation initiation factor 6 [K03264]
  NCS54_00566200: Hypothetical protein [K14574]
  NCS54_00839400: Tr-type G domain-containing protein [K14536; EC 3.6.5.-]
  NCS54_01139200: Hypothetical protein [K14539; EC 3.6.1.-]
  NCS54_00241100: Hypothetical protein [K14575]
  NCS54_01120600: Adenylate kinase isoenzyme 6-like protein [K18532; EC 2.7.4.3]
  NCS54_00618800: Serine/threonine-protein kinase RIO1 [K07178; EC 2.7.11.1]
  NCS54_00263400: Non-specific serine/threonine protein kinase [K07179; EC 2.7.11.1]
